A KEGG organism pathway
Organism: Marinomonas primoryensis (Prokaryotes > Bacteria > other Gammaproteobacteria > Marinomonas)
Projected from a reference pathway through KEGG orthologs, so not all of it need apply to this organism.

Reaction sequence 1:
1. L-Serine <=> O-Acetyl-L-serine. L-Serine + Acetyl-CoA <=> O-Acetyl-L-serine + CoA (R00586, EC 2.3.1.30). Catalysed by serine O-acetyltransferase: MP3633_0911.
2. O-Acetyl-L-serine + Hydrogen sulfide => L-Cysteine. O-Acetyl-L-serine + Hydrogen sulfide <=> L-Cysteine + Acetate (R00897, EC 2.5.1.47). Catalysed by cysteine synthase: MP3633_1720.

Reaction sequence 2 (genes listed for only part of it):
1. L-Aspartate => 4-Phospho-L-aspartate. ATP + L-Aspartate <=> ADP + 4-Phospho-L-aspartate (R00480, EC 2.7.2.4). Catalysed by aspartate kinase: MP3633_2841, MP3633_2994.
2. 4-Phospho-L-aspartate => L-Aspartate 4-semialdehyde. L-Aspartate 4-semialdehyde + Orthophosphate + NADP+ <=> 4-Phospho-L-aspartate + NADPH + H+ (R02291, EC 1.2.1.11). Catalysed by aspartate-semialdehyde dehydrogenase: asd (MP3633_1871).
3. L-Aspartate 4-semialdehyde <=> L-Homoserine. L-Homoserine + NAD+ <=> L-Aspartate 4-semialdehyde + NADH + H+ (R01773, EC 1.1.1.3). Catalysed by homoserine dehydrogenase: MP3633_3030. Alternatively: L-Homoserine + NADP+ <=> L-Aspartate 4-semialdehyde + NADPH + H+ (R01775, EC 1.1.1.3). Catalysed by homoserine dehydrogenase: MP3633_3030.
4. L-Homoserine <=> O-Succinyl-L-homoserine. Succinyl-CoA + L-Homoserine <=> CoA + O-Succinyl-L-homoserine (R01777, EC 2.3.1.46). Catalysed by homoserine O-acetyltransferase/O-succinyltransferase: MP3633_3682.
5. O-Succinyl-L-homoserine => L-Cystathionine. Reaction R03260. No gene is listed for this step.
6. From the product of step 3: L-Homoserine => O-Phospho-L-homoserine. Reaction R01771. No gene is listed for this step.
7. O-Phospho-L-homoserine => L-Cystathionine. Reaction R13363. No gene is listed for this step.
8. L-Cystathionine => L-Homocysteine. L-Cystathionine + H2O <=> L-Homocysteine + Ammonia + Pyruvate (R01286, EC 4.4.1.13). Catalysed by cysteine-S-conjugate beta-lyase: MP3633_0801.
9. L-Homocysteine => L-Methionine. 5-Methyltetrahydrofolate + L-Homocysteine <=> Tetrahydrofolate + L-Methionine (R00946, EC 2.1.1.13). Catalysed by 5-methyltetrahydrofolate--homocysteine methyltransferase: MP3633_1949.

Reaction sequence 3 (genes listed for only part of it):
1. L-Methionine => S-Adenosyl-L-methionine. Orthophosphate + Diphosphate + S-Adenosyl-L-methionine <=> ATP + L-Methionine + H2O (R00177, EC 2.5.1.6). Catalysed by S-adenosylmethionine synthetase: MP3633_3669.
2. S-Adenosyl-L-methionine => S-Adenosyl-L-homocysteine. Reaction R10404. No gene is listed for this step.
3. S-Adenosyl-L-homocysteine => S-Ribosyl-L-homocysteine. S-Adenosyl-L-homocysteine + H2O <=> S-Ribosyl-L-homocysteine + Adenine (R00194, EC 3.2.2.9). Catalysed by adenosylhomocysteine nucleosidase: MP3633_3662.
4. S-Ribosyl-L-homocysteine => L-Homocysteine. S-Ribosyl-L-homocysteine <=> (S)-4,5-Dihydroxypentane-2,3-dione + L-Homocysteine (R01291, EC 4.4.1.21). Catalysed by S-ribosylhomocysteine lyase: MP3633_2719.
5. L-Homocysteine => L-Cystathionine. Reaction R10305. No gene is listed for this step.
6. L-Cystathionine <=> L-Cysteine. Reaction R01001. No gene is listed for this step.

Further reactions:
5'-Methylthioadenosine => 5-Methylthio-D-ribose. 5'-Methylthioadenosine + H2O <=> Adenine + 5-Methylthio-D-ribose (R01401, EC 3.2.2.9). Catalysed by adenosylhomocysteine nucleosidase: MP3633_3662.
5'-Methylthioadenosine => S-Methyl-5-thio-D-ribose 1-phosphate. 5'-Methylthioadenosine + Orthophosphate <=> Adenine + S-Methyl-5-thio-D-ribose 1-phosphate (R01402, EC 2.4.2.28). Catalysed by purine-nucleoside/S-methyl-5'-thioadenosine phosphorylase / adenosine deaminase: MP3633_2977.
S-Adenosyl-L-methionine => S-Adenosyl-L-homocysteine. S-Adenosyl-L-methionine + DNA cytosine <=> S-Adenosyl-L-homocysteine + 5-Methylcytosine in DNA (R04858, EC 2.1.1.37). Catalysed by DNA (cytosine-5)-methyltransferase 1: MP3633_3716.
Methanethiol => L-Methionine. O-Acetyl-L-homoserine + Methanethiol <=> L-Methionine + Acetate (R00651, EC 2.5.1.49). Catalysed by O-acetylhomoserine (thiol)-lyase: MP3633_1510, MP3633_2548.
5'-Methylthioadenosine => 5'-S-Methyl-5'-thioinosine. 5'-Methylthioadenosine + H2O <=> 5'-S-Methyl-5'-thioinosine + Ammonia (R09660, EC 3.5.4.31). Catalysed by 5-methylthioadenosine/S-adenosylhomocysteine deaminase: MP3633_0590.
S-Inosyl-L-homocysteine => S-Adenosyl-L-homocysteine. S-Adenosyl-L-homocysteine + H2O <=> S-Inosyl-L-homocysteine + Ammonia (R00193, EC 3.5.4.28). Catalysed by 5-methylthioadenosine/S-adenosylhomocysteine deaminase: MP3633_0590.
L-Homoserine => O-Acetyl-L-homoserine. Acetyl-CoA + L-Homoserine <=> CoA + O-Acetyl-L-homoserine (R01776, EC 2.3.1.31). Catalysed by homoserine O-acetyltransferase/O-succinyltransferase: MP3633_3682.
O-Acetyl-L-homoserine => L-Homocysteine. O-Acetyl-L-homoserine + Hydrogen sulfide <=> L-Homocysteine + Acetate (R01287, EC 2.5.1.49). Catalysed by O-acetylhomoserine (thiol)-lyase: MP3633_1510, MP3633_2548.
O-Acetyl-L-homoserine => L-Homocysteine. O-Acetyl-L-homoserine + Thiosulfate + Thioredoxin + H+ <=> L-Homocysteine + Sulfite + Thioredoxin disulfide + Acetate (R02026). Catalysed by O-acetylhomoserine (thiol)-lyase: MP3633_1510, MP3633_2548.
2-Oxobutanoate <=> (S)-2-Aminobutanoate. (S)-2-Aminobutanoate + 2-Oxoglutarate <=> 2-Oxobutanoate + L-Glutamate (R10991, EC 2.6.1.42). Catalysed by branched-chain amino acid aminotransferase: MP3633_2488.
(S)-2-Aminobutanoate => gamma-L-Glutamyl-L-2-aminobutyrate. ATP + L-Glutamate + (S)-2-Aminobutanoate <=> ADP + Orthophosphate + gamma-L-Glutamyl-L-2-aminobutyrate (R10993, EC 6.3.2.2). Catalysed by glutamate---cysteine ligase: MP3633_3274.
gamma-L-Glutamyl-L-2-aminobutyrate => Ophthalmate. ATP + gamma-L-Glutamyl-L-2-aminobutyrate + Glycine <=> ADP + Orthophosphate + Ophthalmate (R10994, EC 6.3.2.3). Catalysed by glutathione synthase: MP3633_3673.
L-Cysteine <=> Pyruvate. L-Cysteine + H2O <=> Hydrogen sulfide + Pyruvate + Ammonia (R00782, EC 4.4.1.13). Catalysed by cysteine-S-conjugate beta-lyase: MP3633_0801.
3-Sulfino-L-alanine => 3-Sulfinylpyruvate. 3-Sulfino-L-alanine + 2-Oxoglutarate <=> 3-Sulfinylpyruvate + L-Glutamate (R02619, EC 2.6.1.1). Catalysed by aspartate aminotransferase: MP3633_3455, MP3633_3781, MP3633_0783.
Mercaptopyruvate => Pyruvate. Mercaptopyruvate + Thioredoxin <=> Hydrogen sulfide + Pyruvate + Thioredoxin disulfide (R03105, EC 2.8.1.2). Catalysed by thiosulfate/3-mercaptopyruvate sulfurtransferase: MP3633_0827.
L-Cysteine <=> Mercaptopyruvate. L-Cysteine + 2-Oxoglutarate <=> Mercaptopyruvate + Glutamate (R00896, EC 2.6.1.1). Catalysed by aspartate aminotransferase: MP3633_3455, MP3633_3781, MP3633_0783.
L-Cysteate <=> 3-Sulfopyruvate. L-Cysteate + 2-Oxoglutarate <=> 3-Sulfopyruvate + L-Glutamate (R02433, EC 2.6.1.1). Catalysed by aspartate aminotransferase: MP3633_3455, MP3633_3781, MP3633_0783.
L-Cysteine <=> D-Cysteine (R00903, EC 5.1.1.10). Catalysed by amino-acid racemase: MP3633_2838.
L-Cystine => Thiocysteine. L-Cystine + H2O <=> Pyruvate + Ammonia + Thiocysteine (R02408, EC 4.4.1.13). Catalysed by cysteine-S-conjugate beta-lyase: MP3633_0801.
L-Serine => Dehydroalanine. L-Serine <=> Dehydroalanine + H2O (R00590, EC 4.3.1.17). Catalysed by L-serine dehydratase: MP3633_0984.
O-Phospho-L-serine <=> 3-Phosphonooxypyruvate. O-Phospho-L-serine + 2-Oxoglutarate <=> 3-Phosphonooxypyruvate + L-Glutamate (R04173, EC 2.6.1.52). Catalysed by phosphoserine aminotransferase: MP3633_1348.
3-Phosphonooxypyruvate <=> 3-Phospho-D-glycerate. 3-Phospho-D-glycerate + NAD+ <=> 3-Phosphonooxypyruvate + NADH + H+ (R01513, EC 1.1.1.95). Catalysed by D-3-phosphoglycerate dehydrogenase / 2-oxoglutarate reductase: MP3633_2466, MP3633_3659.
O-Phospho-L-serine => L-Cysteine. O-Phospho-L-serine + Hydrogen sulfide <=> L-Cysteine + Orthophosphate (R07274, EC 2.5.1.47). Catalysed by cysteine synthase: MP3633_1720.
1-Aminocyclopropane-1-carboxylate => 2-Oxobutanoate. 1-Aminocyclopropane-1-carboxylate + H2O <=> 2-Oxobutanoate + Ammonia (R00997, EC 3.5.99.7). Catalysed by 1-aminocyclopropane-1-carboxylate deaminase: MP3633_1941.
O-Acetyl-L-serine => S-Sulfo-L-cysteine. O-Acetyl-L-serine + Thiosulfate <=> S-Sulfo-L-cysteine + Acetate (R03132, EC 2.5.1.144). Catalysed by S-sulfo-L-cysteine synthase (O-acetyl-L-serine-dependent): MP3633_2795.
L-Methionine S-oxide => L-Methionine. L-Methionine + Thioredoxin disulfide + H2O <=> L-Methionine S-oxide + Thioredoxin (R02025, EC 1.8.4.14). Catalysed by L-methionine (R)-S-oxide reductase: MP3633_3758.

The pathway described above: Cysteine and methionine metabolism - Marinomonas primoryensis
KEGG pathway mpri00270
Class: Metabolism > Amino acid metabolism

Modules complete in this genome:
Cysteine biosynthesis, serine => cysteine (M00021)
